Teichoic acid biosynthesis - Actinobacillus lignieresii
KEGG pathway alig00552
Organism: Actinobacillus lignieresii (Prokaryotes > Bacteria > other Gammaproteobacteria > Actinobacillus)
The steps and any description are KEGG's general ones. This genome's genes are matched to them by orthology.
Class: Metabolism > Glycan biosynthesis and metabolism

## Reactions
- UDP-N-acetyl-D-glucosamine + di-trans,poly-cis-Undecaprenyl phosphate => N-Acetyl-alpha-D-glucosaminyl-diphospho-ditrans,octacis-undecaprenol. UDP-N-acetyl-D-glucosamine + di-trans,poly-cis-Undecaprenyl phosphate <=> N-Acetyl-alpha-D-glucosaminyl-diphospho-ditrans,octacis-undecaprenol + UMP (R12859, EC 2.7.8.33). Catalysed by UDP-GlcNAc:undecaprenyl-phosphate/decaprenyl-phosphate GlcNAc-1-phosphate transferase: wecA (NCTC10568_01909).
